Pyrimidine Ribonucleosides Degradation (SMP0500872)

Organism: Prevotella bivia DSM 20514
Category: Metabolite Pathway / Metabolic
Propagated by homology from SMP0002038

Description
Cytidine and uridine are transported through their corresponding nucleoside hydrogen symporters. Once cytidine is incorporated into the cytosol, it is deaminated through a reaction with water and a hydrogen ion through a cytidine deaminase resulting in the release of ammonium and uridine. Uridine is then lyased by a phosphate through a uridine phosphorylase resulting in the release of a uracil and an alpha-D-ribose-1-phosphate. This compound is then transformed into an isomer D-ribose 5-phosphate through an alpha-D-ribose 1,5-phosphomutase. This compound is then incorporated into the pentose phosphate pathway.

Reactions among these elements
1. Cytidine + Hydrogen Ion + Water => Uridine + Ammonium; catalysed by cytidine deaminase
2. Uridine + Phosphate => Uracil + Ribose 1-phosphate; catalysed by uridine phosphorylase

Proteins
uridine phosphorylase; Alkaline phosphatase; Cytidine deaminase

Genes in the diagram
PrebiDRAFT_2061, PrebiDRAFT_1979, PrebiDRAFT_1716, PrebiDRAFT_1472, PrebiDRAFT_0680

Compounds and other labels in the diagram
3'-UMP; Ammonium; Cytidine; D-Ribose 5-phosphate; Hydrogen Ion; Magnesium; Phosphate; Ribose 1-phosphate; Uracil; Uridine; Uridine 2',3'-cyclic phosphate ; Water